# PK25885.1 targets

Organism: Cannabis sativa
Source: PlantRegMap
Method: promoter scan with the factor's binding motif, no further support

Genes with the motif in their promoter (1309):
PK00048.1_2, PK00048.4, PK00084.1_3, PK00091.4, PK00091.4_2, PK00091.6, PK00106.1_3, PK00106.2_2, PK00154.1, PK00168.3, PK00202.2_2, PK00236.1_6, PK00260.1_121, PK00260.1_137, PK00260.1_158, PK00305.4, PK00307.1_2, PK00377.1_2, PK00379.1, PK00390.1_2, PK00390.2_2, PK00394.1_2, PK00394.2, PK00394.2_2, PK00406.1,
PK00406.2, PK00429.1_2, PK00600.1_3, PK00600.2_2, PK00698.1_2, PK00719.1, PK00724.1, PK00749.1, PK00833.1_2, PK00833.1_4, PK00855.1, PK00855.1_3, PK00855.1_4, PK00855.2, PK00855.2_2, PK00855.2_3, PK00868.1_2, PK00881.1_7, PK01023.14_102, PK01023.14_106, PK01023.14_107, PK01023.14_111, PK01023.14_117, PK01023.14_119, PK01023.14_125,
PK01023.14_126, PK01023.14_127, PK01023.14_13, PK01023.14_137, PK01023.14_14, PK01023.14_141, PK01023.14_143, PK01023.14_147, PK01023.14_150, PK01023.14_157, PK01023.14_16, PK01023.14_162, PK01023.14_165, PK01023.14_3, PK01023.14_31, PK01023.14_38, PK01023.14_4, PK01023.14_40, PK01023.14_43, PK01023.14_53, PK01023.14_57, PK01023.14_60, PK01023.14_61, PK01023.14_66, PK01023.14_7,
PK01023.14_75, PK01023.14_76, PK01023.14_90, PK01023.14_92, PK01023.14_99, PK01023.4_14, PK01023.4_16, PK01023.4_2, PK01038.7, PK01040.1, PK01040.1_2, PK01114.1, PK01119.1, PK01127.1_2, PK01161.1, PK01187.1_9, PK01187.2_8, PK01202.1_4, PK01202.3, PK01290.1, PK01306.1_2, PK01320.3_3, PK01331.1, PK01432.1_4, PK01442.1,
PK01487.1_111, PK01487.1_117, PK01487.1_13, PK01487.1_137, PK01487.1_140, PK01487.1_154, PK01487.1_160, PK01487.1_161, PK01487.1_165, PK01487.1_169, PK01487.1_170, PK01487.1_172, PK01487.1_177, PK01487.1_188, PK01487.1_189, PK01487.1_190, PK01487.1_191, PK01487.1_193, PK01487.1_20, PK01487.1_205, PK01487.1_208, PK01487.1_211, PK01487.1_218, PK01487.1_22, PK01487.1_242,
PK01487.1_244, PK01487.1_247, PK01487.1_248, PK01487.1_249, PK01487.1_258, PK01487.1_268, PK01487.1_269, PK01487.1_275, PK01487.1_277, PK01487.1_284, PK01487.1_292, PK01487.1_294, PK01487.1_302, PK01487.1_303, PK01487.1_312, PK01487.1_320, PK01487.1_33, PK01487.1_332, PK01487.1_336, PK01487.1_34, PK01487.1_340, PK01487.1_343, PK01487.1_351, PK01487.1_352, PK01487.1_358,
PK01487.1_36, PK01487.1_364, PK01487.1_368, PK01487.1_373, PK01487.1_376, PK01487.1_385, PK01487.1_392, PK01487.1_395, PK01487.1_399, PK01487.1_4, PK01487.1_401, PK01487.1_403, PK01487.1_420, PK01487.1_435, PK01487.1_445, PK01487.1_446, PK01487.1_447, PK01487.1_450, PK01487.1_454, PK01487.1_46, PK01487.1_475, PK01487.1_477, PK01487.1_482, PK01487.1_498, PK01487.1_507,
PK01487.1_509, PK01487.1_519, PK01487.1_527, PK01487.1_530, PK01487.1_531, PK01487.1_532, PK01487.1_535, PK01487.1_544, PK01487.1_545, PK01487.1_548, PK01487.1_55, PK01487.1_552, PK01487.1_56, PK01487.1_562, PK01487.1_586, PK01487.1_587, PK01487.1_588, PK01487.1_59, PK01487.1_592, PK01487.1_594, PK01487.1_595, PK01487.1_598, PK01487.1_6, PK01487.1_610, PK01487.1_623,
PK01487.1_626, PK01487.1_63, PK01487.1_637, PK01487.1_643, PK01487.1_645, PK01487.1_646, PK01487.1_649, PK01487.1_65, PK01487.1_655, PK01487.1_66, PK01487.1_662, PK01487.1_673, PK01487.1_674, PK01487.1_678, PK01487.1_680, PK01487.1_686, PK01487.1_694, PK01487.1_696, PK01487.1_697, PK01487.1_701, PK01487.1_702, PK01487.1_703, PK01487.1_707, PK01487.1_710, PK01487.1_714,
PK01487.1_727, PK01487.1_735, PK01487.1_738, PK01487.1_745, PK01487.1_746, PK01487.1_750, PK01487.1_755, PK01487.1_760, PK01487.1_763, PK01487.1_765, PK01487.1_791, PK01487.1_792, PK01487.1_795, PK01487.1_796, PK01487.1_798, PK01487.1_800, PK01487.1_801, PK01487.1_839, PK01487.1_85, PK01487.1_850, PK01487.1_9, PK01487.1_99, PK01509.1, PK01552.1_2, PK01554.1_4,
PK01556.1_17, PK01588.1, PK01588.1_2, PK01611.1, PK01649.1, PK01668.1_3, PK01679.1_2, PK01692.2_5, PK01692.8, PK01746.1, PK01752.1, PK01762.1, PK01764.1, PK01764.1_3, PK01781.1, PK01781.1_2, PK01781.2, PK01781.2_2, PK01818.2, PK01854.1_3, PK01920.1, PK01950.2, PK01962.2_2, PK01980.1_2, PK02097.1,
PK02189.1, PK02189.1_2, PK02195.1, PK02216.1, PK02216.1_2, PK02267.1, PK02267.1_5, PK02271.1_2, PK02271.1_3, PK02296.3, PK02296.3_2, PK02306.1_3, PK02366.1_2, PK02366.1_3, PK02366.2_2, PK02366.2_3, PK02366.3_3, PK02462.1, PK02607.1, PK02645.1, PK02648.1, PK02652.1, PK02677.1_64, PK02677.2_78, PK02678.1_3,
PK02776.1, PK02801.1, PK02801.1_2, PK02801.1_3, PK02932.1_20, PK02987.2_101, PK02987.2_113, PK02987.2_12, PK02987.2_139, PK02987.2_202, PK02987.2_226, PK02987.2_252, PK02987.2_255, PK02987.2_29, PK02987.2_4, PK02987.2_46, PK02987.2_83, PK02987.2_95, PK02987.4_101, PK02987.4_115, PK02987.4_132, PK02987.4_168, PK02987.4_18, PK02987.4_241, PK02987.4_253,
PK02987.4_267, PK02987.4_297, PK02987.4_301, PK02987.4_35, PK02987.4_55, PK02987.4_6, PK02987.4_93, PK03026.2_2, PK03185.1_6, PK03185.1_8, PK03428.1_2, PK03428.1_4, PK03460.1_2, PK03479.1, PK03482.1_3, PK03492.2_6, PK03535.2, PK03569.1, PK03585.1, PK03691.1_2, PK03734.1, PK03898.2, PK03914.2, PK03917.1_4, PK03967.1_2,
PK03991.1_4, PK04042.5, PK04074.1_3, PK04186.1, PK04216.1, PK04256.8, PK04302.1, PK04302.1_2, PK04319.1, PK04319.2, PK04352.1_3, PK04395.2, PK04474.3, PK04528.1, PK04536.1, PK04642.1_7, PK04642.2_7, PK04642.3_7, PK04686.1, PK04696.1, PK04702.1_25, PK04718.2_2, PK04759.2_2, PK04764.1, PK04832.1,
PK04855.1_2, PK04863.1_2, PK04880.1, PK04890.2_2, PK04947.1, PK05044.1, PK05095.1, PK05141.1_2, PK05238.1_4, PK05238.1_5, PK05261.4, PK05334.2, PK05356.1, PK05371.1_3, PK05371.1_4, PK05373.1, PK05416.1, PK05445.1, PK05445.1_2, PK05515.1_2, PK05533.11, PK05533.2, PK05538.2_3, PK05538.3_2, PK05575.1,
PK05617.1, PK05646.2, PK05691.1, PK05708.1, PK05767.1_3, PK05824.1_2, PK05886.1_2, PK05962.1, PK05970.1, PK05999.1_2, PK06138.1, PK06151.1_2, PK06153.1_4, PK06172.1, PK06188.1_2, PK06188.1_3, PK06273.2_3, PK06344.3, PK06390.1_3, PK06407.1_2, PK06418.1_2, PK06430.1, PK06430.1_2, PK06470.1_3, PK06470.1_4,
PK06470.2, PK06495.1, PK06519.1, PK06519.1_2, PK06537.1, PK06546.1, PK06555.1, PK06589.1, PK06593.2_3, PK06593.2_4, PK06614.4_129, PK06614.4_164, PK06614.4_34, PK06614.4_77, PK06614.4_89, PK06615.1, PK06615.1_2, PK06615.1_3, PK06668.1, PK06668.1_2, PK06684.1, PK06736.3, PK06757.1, PK06768.1_2, PK06768.2_2,
PK06825.2_2, PK06866.1, PK06867.1, PK06923.1_5, PK06926.1, PK06999.1_2, PK06999.2_2, PK07020.2, PK07059.1, PK07156.1, PK07156.1_3, PK07197.1_2, PK07221.1_2, PK07233.1_2, PK07350.1_11, PK07350.1_15, PK07350.1_17, PK07422.1_2, PK07422.1_3, PK07423.1_2, PK07458.2, PK07548.1, PK07548.3, PK07567.1, PK07591.1_3,
PK07686.1, PK07733.1_3, PK07733.2_2, PK07849.1, PK07921.1, PK07974.1, PK08000.2, PK08000.3, PK08001.1_4, PK08001.2, PK08047.2, PK08092.1, PK08154.1_3, PK08154.2_3, PK08154.2_4, PK08202.1_2, PK08202.1_5, PK08202.1_6, PK08326.1_2, PK08483.1, PK08532.1_3, PK08599.1_3, PK08630.1, PK08702.1_4, PK08702.2_4,
PK08702.3_2, PK08707.1, PK08715.1, PK08755.1, PK08860.2, PK08868.1_2, PK08979.1, PK09000.1, PK09007.1_3, PK09011.1, PK09070.2, PK09085.1_2, PK09085.1_3, PK09107.1, PK09133.1_2, PK09133.1_3, PK09142.2, PK09144.1, PK09144.1_2, PK09163.1, PK09174.1, PK09222.1, PK09298.1_2, PK09325.1, PK09434.1_3,
PK09486.1_3, PK09543.1, PK09636.1, PK09649.1, PK09658.1, PK09658.1_2, PK09679.1_2, PK09708.1, PK09747.1, PK09749.1_4, PK09959.1, PK10000.1, PK10000.1_2, PK10072.1, PK10072.1_2, PK10080.2, PK10080.2_3, PK10091.1, PK10091.1_2, PK10127.1, PK10142.1, PK10142.1_2, PK10142.2, PK10142.2_2, PK10192.2,
PK10203.1, PK10203.1_2, PK10260.2_2, PK10260.2_3, PK10334.1_2, PK10383.1_3, PK10427.1, PK10427.1_2, PK10460.1_4, PK10520.1_3, PK10625.1_5, PK10676.2, PK10712.28, PK10712.28_2, PK10712.28_3, PK10855.1_2, PK10911.1_2, PK10911.1_3, PK10959.1, PK10966.1_2, PK10988.1, PK11043.1, PK11043.2, PK11047.1, PK11047.1_2,
PK11113.1, PK11113.2, PK11116.1, PK11120.1, PK11120.2, PK11120.2_2, PK11123.1_2, PK11188.1_2, PK11188.1_3, PK11188.2_2, PK11188.2_3, PK11274.1, PK11368.1, PK11368.1_2, PK11370.1, PK11422.1, PK11444.1_3, PK11444.2_3, PK11446.1_3, PK11493.1, PK11493.2, PK11504.1, PK11505.1, PK11509.1, PK11509.1_2,
PK11526.3, PK11530.1_2, PK11602.4, PK11602.9_2, PK11628.1_4, PK11628.1_5, PK11636.1_2, PK11957.1, PK11965.4, PK11965.4_2, PK12046.1, PK12063.1, PK12063.1_2, PK12097.1, PK12122.1_2, PK12132.7_2, PK12141.1, PK12176.1, PK12216.1, PK12263.1_3, PK12263.2_3, PK12263.3_2, PK12266.1, PK12290.1_2, PK12290.2_2,
PK12327.2, PK12428.1, PK12433.4, PK12433.4_2, PK12530.1_5, PK12563.1_2, PK12567.1_6, PK12576.1, PK12650.1_2, PK12671.1, PK12735.1, PK12780.1, PK12874.1, PK12947.1, PK12959.1, PK13014.1, PK13106.1_2, PK13179.1_2, PK13256.1, PK13395.1, PK13411.1_2, PK13431.1, PK13431.1_3, PK13438.3, PK13477.2,
PK13477.5, PK13507.1, PK13508.1_9, PK13577.1, PK13766.2_2, PK13780.1, PK13798.1, PK13819.1_3, PK13905.2, PK14051.1, PK14203.1_2, PK14208.1_2, PK14304.1, PK14384.1_3, PK14491.1, PK14548.1_4, PK14618.1, PK14628.1_4, PK14628.2_2, PK14709.3, PK14739.1_2, PK14756.1_4, PK14756.5_5, PK14790.2_3, PK14792.1,
PK14817.1, PK14817.2, PK14844.2_3, PK14878.1, PK14886.1_3, PK14973.1, PK14976.2, PK15018.1_2, PK15033.1_6, PK15033.2, PK15033.3, PK15068.1_2, PK15091.1_2, PK15165.1, PK15165.1_4, PK15227.1_6, PK15234.1, PK15332.1_4, PK15340.1_2, PK15341.3, PK15369.1_2, PK15369.2_2, PK15378.1, PK15383.1, PK15393.1,
PK15393.2, PK15400.1_2, PK15400.2_2, PK15422.1, PK15462.2, PK15462.2_2, PK15486.1, PK15486.1_2, PK15491.1_6, PK15493.1, PK15501.1_2, PK15557.1, PK15566.1, PK15566.1_2, PK15599.2, PK15683.1, PK15756.1, PK15756.1_2, PK15796.1, PK15796.1_2, PK15807.1_4, PK15915.1, PK15978.1_4, PK15978.2_2, PK15978.3_2,
PK15996.11_2, PK16053.1, PK16126.1_5, PK16126.2_3, PK16155.1_2, PK16165.1, PK16229.1_2, PK16250.3_4, PK16256.1_4, PK16299.1_13, PK16299.1_175, PK16299.1_18, PK16299.1_26, PK16299.1_278, PK16299.1_309, PK16299.1_383, PK16299.1_41, PK16299.1_52, PK16299.1_53, PK16299.1_56, PK16299.1_57, PK16299.1_69, PK16299.1_74, PK16378.1, PK16378.3,
PK16378.5, PK16427.1, PK16435.1_3, PK16478.1, PK16500.1_4, PK16500.2_3, PK16580.1_2, PK16586.1, PK16594.1, PK16603.1_2, PK16621.1, PK16631.1_2, PK16694.1, PK16702.3_2, PK16727.3_3, PK16733.1_3, PK16746.2, PK16798.1_2, PK16805.1, PK16808.1_2, PK16992.1, PK16993.1, PK16993.1_2, PK17006.1_2, PK17021.1_4,
PK17105.1, PK17121.1, PK17150.1, PK17182.2, PK17185.1_2, PK17202.1, PK17202.1_2, PK17241.1, PK17280.1, PK17287.1_2, PK17351.1_2, PK17356.1_4, PK17369.1_12, PK17369.1_34, PK17369.1_40, PK17369.1_66, PK17369.1_73, PK17380.1, PK17409.1_3, PK17430.1, PK17531.1_4, PK17554.2_4, PK17570.1_2, PK17704.1_4, PK17707.1_25,
PK17707.2_22, PK17732.1, PK17777.1, PK17796.1, PK17796.2, PK17823.1_14, PK17883.1, PK17883.1_2, PK17883.1_3, PK17883.1_4, PK17911.1_4, PK17938.1, PK17988.1_3, PK18042.1_2, PK18073.1_2, PK18096.1_2, PK18100.1_4, PK18153.1, PK18174.1_4, PK18313.1, PK18410.1, PK18410.1_4, PK18424.1_2, PK18424.2, PK18424.4_2,
PK18451.2, PK18494.1_3, PK18549.1, PK18549.1_10, PK18549.1_100, PK18549.1_101, PK18549.1_103, PK18549.1_104, PK18549.1_105, PK18549.1_106, PK18549.1_107, PK18549.1_108, PK18549.1_109, PK18549.1_11, PK18549.1_110, PK18549.1_111, PK18549.1_112, PK18549.1_113, PK18549.1_114, PK18549.1_115, PK18549.1_116, PK18549.1_117, PK18549.1_118, PK18549.1_119, PK18549.1_12,
PK18549.1_121, PK18549.1_122, PK18549.1_123, PK18549.1_124, PK18549.1_125, PK18549.1_126, PK18549.1_127, PK18549.1_128, PK18549.1_129, PK18549.1_13, PK18549.1_130, PK18549.1_131, PK18549.1_132, PK18549.1_133, PK18549.1_134, PK18549.1_135, PK18549.1_136, PK18549.1_137, PK18549.1_138, PK18549.1_139, PK18549.1_14, PK18549.1_140, PK18549.1_141, PK18549.1_143, PK18549.1_144,
PK18549.1_145, PK18549.1_146, PK18549.1_147, PK18549.1_148, PK18549.1_149, PK18549.1_15, PK18549.1_151, PK18549.1_152, PK18549.1_153, PK18549.1_154, PK18549.1_156, PK18549.1_157, PK18549.1_159, PK18549.1_16, PK18549.1_160, PK18549.1_161, PK18549.1_162, PK18549.1_163, PK18549.1_164, PK18549.1_165, PK18549.1_166, PK18549.1_167, PK18549.1_168, PK18549.1_169, PK18549.1_17,
PK18549.1_170, PK18549.1_171, PK18549.1_172, PK18549.1_173, PK18549.1_174, PK18549.1_175, PK18549.1_176, PK18549.1_177, PK18549.1_178, PK18549.1_179, PK18549.1_18, PK18549.1_180, PK18549.1_181, PK18549.1_182, PK18549.1_183, PK18549.1_184, PK18549.1_185, PK18549.1_186, PK18549.1_187, PK18549.1_188, PK18549.1_189, PK18549.1_19, PK18549.1_190, PK18549.1_191, PK18549.1_192,
PK18549.1_193, PK18549.1_194, PK18549.1_195, PK18549.1_196, PK18549.1_198, PK18549.1_199, PK18549.1_2, PK18549.1_20, PK18549.1_200, PK18549.1_201, PK18549.1_202, PK18549.1_203, PK18549.1_204, PK18549.1_205, PK18549.1_206, PK18549.1_207, PK18549.1_208, PK18549.1_209, PK18549.1_21, PK18549.1_210, PK18549.1_211, PK18549.1_212, PK18549.1_22, PK18549.1_23, PK18549.1_24,
PK18549.1_25, PK18549.1_26, PK18549.1_27, PK18549.1_28, PK18549.1_29, PK18549.1_3, PK18549.1_30, PK18549.1_31, PK18549.1_32, PK18549.1_33, PK18549.1_34, PK18549.1_35, PK18549.1_36, PK18549.1_37, PK18549.1_38, PK18549.1_39, PK18549.1_4, PK18549.1_40, PK18549.1_41, PK18549.1_42, PK18549.1_43, PK18549.1_44, PK18549.1_46, PK18549.1_47, PK18549.1_49,
PK18549.1_5, PK18549.1_50, PK18549.1_51, PK18549.1_52, PK18549.1_53, PK18549.1_54, PK18549.1_55, PK18549.1_56, PK18549.1_57, PK18549.1_58, PK18549.1_59, PK18549.1_6, PK18549.1_60, PK18549.1_61, PK18549.1_62, PK18549.1_63, PK18549.1_64, PK18549.1_66, PK18549.1_67, PK18549.1_68, PK18549.1_69, PK18549.1_7, PK18549.1_70, PK18549.1_71, PK18549.1_72,
PK18549.1_73, PK18549.1_74, PK18549.1_75, PK18549.1_76, PK18549.1_77, PK18549.1_78, PK18549.1_79, PK18549.1_80, PK18549.1_81, PK18549.1_82, PK18549.1_83, PK18549.1_84, PK18549.1_86, PK18549.1_87, PK18549.1_88, PK18549.1_89, PK18549.1_9, PK18549.1_90, PK18549.1_91, PK18549.1_93, PK18549.1_94, PK18549.1_96, PK18549.1_97, PK18549.1_98, PK18549.1_99,
PK18583.1, PK18595.1_2, PK18595.1_3, PK18607.1, PK18703.1, PK18721.1_14, PK18784.1, PK18784.1_2, PK18788.1_2, PK18814.2, PK18850.1, PK18850.1_2, PK18863.1, PK18915.1_14, PK18931.1_2, PK18984.1, PK19067.1, PK19140.1, PK19140.1_2, PK19170.1_2, PK19173.2_34, PK19176.1, PK19207.2_2, PK19227.1_2, PK19267.1,
PK19267.1_2, PK19271.1_3, PK19293.1, PK19321.1_5, PK19349.1, PK19383.1, PK19409.1_2, PK19501.1, PK19546.1_2, PK19559.1_3, PK19580.1, PK19635.2, PK19654.1_2, PK19673.1_2, PK19713.1, PK19713.1_2, PK19760.1_2, PK19783.1, PK19783.1_2, PK19864.1_2, PK19998.1, PK20001.1, PK20029.1, PK20129.1_2, PK20249.1_3,
PK20380.1_3, PK20394.1, PK20555.1, PK20555.1_3, PK20558.2, PK20582.1, PK20582.1_3, PK20599.1, PK20599.2, PK20599.2_2, PK20652.1_3, PK20677.1, PK20697.1, PK20697.1_2, PK20738.1, PK20738.1_2, PK20815.1, PK20818.1_2, PK21003.1, PK21013.1_3, PK21040.1_2, PK21078.1, PK21088.1_3, PK21365.1_2, PK21365.1_4,
PK21369.1, PK21374.1, PK21495.1_3, PK21495.1_4, PK21529.1, PK21529.1_2, PK21574.1, PK21637.1_2, PK21784.1_3, PK21878.1, PK21878.1_2, PK21879.1, PK21885.1, PK21885.1_3, PK21918.1, PK21971.1_2, PK21974.1, PK21976.1, PK21976.1_6, PK21976.2, PK22027.1, PK22044.2, PK22060.1, PK22060.1_3, PK22083.1_2,
PK22096.1, PK22113.1_2, PK22137.1_2, PK22146.1_2, PK22173.1, PK22198.1, PK22216.1_2, PK22271.1_2, PK22308.1_4, PK22341.1_2, PK22341.1_3, PK22382.1, PK22498.1, PK22560.1, PK22604.1, PK22618.1, PK22622.2, PK22622.2_2, PK22660.1_2, PK22660.2, PK22754.1_2, PK22954.3, PK22983.1_2, PK22989.1, PK22998.1,
PK22998.1_2, PK23043.1_4, PK23066.1, PK23143.1_5, PK23161.1, PK23199.1, PK23237.1_2, PK23241.1_3, PK23299.1, PK23380.1, PK23416.1, PK23419.1_4, PK23419.2_2, PK23530.1_2, PK23593.1_2, PK23745.1, PK23745.1_3, PK23847.2, PK23863.1, PK23909.1, PK23910.2_2, PK24023.1, PK24100.1_3, PK24267.1, PK24297.1_2,
PK24364.1_2, PK24380.1_3, PK24451.1, PK24478.1, PK24633.1_3, PK24716.1, PK24716.1_2, PK24716.1_3, PK24733.1, PK24733.1_2, PK24772.1, PK24823.1, PK24835.1, PK24835.1_2, PK24883.1_2, PK24946.1_2, PK24968.1_4, PK25040.1, PK25040.1_2, PK25163.1_4, PK25167.1, PK25236.1, PK25243.1, PK25470.1, PK25526.1,
PK25601.1, PK25601.4, PK25613.1, PK25630.1, PK25634.1, PK25686.2, PK25686.2_2, PK25691.1_4, PK25749.1_3, PK25773.1, PK25833.1, PK25834.1_31, PK25961.1, PK25971.1_4, PK25995.1_6, PK26109.1_6, PK26304.1_2, PK26477.1, PK26583.1, PK26657.1, PK26676.2, PK26723.1, PK26731.1, PK26739.1, PK26836.1,
PK26836.1_2, PK26844.1_2, PK26854.1, PK26863.1, PK26894.1_2, PK26894.1_3, PK26894.1_4, PK26910.1_2, PK27028.1, PK27069.1, PK27070.1_117, PK27070.1_225, PK27070.1_244, PK27070.1_269, PK27070.1_284, PK27070.1_285, PK27070.1_336, PK27070.1_405, PK27139.1_6, PK27142.1, PK27142.1_2, PK27187.1_3, PK27192.1, PK27226.1_2, PK27243.1_2,
PK27252.1_4, PK27297.1, PK27309.1, PK27517.1, PK27569.1, PK27673.1_3, PK27799.1, PK27807.1, PK27827.1_2, PK27862.1, PK27878.2, PK27878.2_2, PK27907.1, PK28092.1_3, PK28094.1, PK28198.1, PK28198.1_2, PK28313.1_3, PK28326.1_2, PK28396.1, PK28396.1_2, PK28402.1, PK28467.1, PK28475.1, PK28518.1,
PK28518.1_2, PK28582.1, PK28582.1_2, PK28582.1_3, PK28584.1_5, PK28587.1, PK28652.1, PK28652.1_3, PK28657.1_2, PK28657.1_3, PK28657.1_4, PK28747.1, PK28780.1_2, PK28859.1, PK28897.1, PK28959.1, PK28959.1_2, PK28964.1_2, PK29196.1, PK29214.1_5, PK29291.1_2, PK29299.1, PK29331.1_2, PK29359.1_2, PK29364.1_3,
PK29442.1_3, PK29500.1, PK29607.1, PK29731.1, PK29731.1_3, PK29768.1_2, PK29803.1_2, PK29832.1, PK29868.1
